Organism: Hippea maritima DSM 10411, genome GCF_000194135.1 (Campylobacterota); 3 of 6 orthologous groups of one pathway present.

- PpsA, Phosphoenolpyruvate synthase/pyruvate phosphate dikinase (COG0574; EC 2.7.9.1;EC 2.7.9.2): HIPMA_RS00370 (WP_013681101.1, 797 aa)
  pyruvate + phosphate + ATP = phosphoenolpyruvate + AMP + diphosphate + H(+); pyruvate + ATP + H2O = phosphoenolpyruvate + AMP + phosphate + 2 H(+)
- Fbp, Fructose-1,6-bisphosphatase (COG0158; EC 3.1.3.11): HIPMA_RS01775 (WP_013681365.1, 328 aa)
  beta-D-fructose 1,6-bisphosphate + H2O = beta-D-fructose 6-phosphate + phosphate
- SuhB, Archaeal fructose-1,6-bisphosphatase (COG0483; EC 3.1.3.11): HIPMA_RS05360 (WP_013682046.1, 262 aa)
  beta-D-fructose 1,6-bisphosphate + H2O = beta-D-fructose 6-phosphate + phosphate
Not found in this genome: PckA (COG1866), PckG (COG1274), FbpC (COG3855)

Pathway or system: Gluconeogenesis.
